One subsystem of AGORA2 Prevotella enoeca JCM 12259, a genome-scale metabolic model of Prevotella enoeca JCM 12259, version 2.01: 97 reactions and 111 genes.
Reactions are grouped by the subsystem they have in other AGORA2 strains.

- ATP + H2O => ADP + H+ + phosphate in the cytoplasm. Demand for ATP, Cytosolic, no gene assigned. MetaNetX MNXR892.
- => DNA replication in the cytoplasm. DNA replication, encoded by g.242258.CDS.1895 and g.242258.CDS.2548 and (g.242258.CDS.1323 or g.242258.CDS.168 or g.242258.CDS.131 or g.242258.CDS.759) and unknown gene and g.242258.CDS.302 and g.242258.CDS.1312 and (g.242258.CDS.1051 or g.242258.CDS.979) and g.242258.CDS.929 and unknown genes and (g.242258.CDS.2422 or g.242258.CDS.2590 or g.242258.CDS.1577 or g.242258.CDS.2123 or g.242258.CDS.2004 or g.242258.CDS.1259) and (g.242258.CDS.1201 or g.242258.CDS.1100) and g.242258.CDS.1762 and g.242258.CDS.1150 and unknown gene and g.242258.CDS.1516 and g.242258.CDS.380 and g.242258.CDS.2195 and g.242258.CDS.1532 and unknown gene and g.242258.CDS.227.
- => Protein biosynthesis in the cytoplasm. Protein biosynthesis, encoded by (g.242258.CDS.1594 or g.242258.CDS.1469) and g.242258.CDS.2244 and g.242258.CDS.258 and g.242258.CDS.1414 and unknown genes and g.242258.CDS.1190 and g.242258.CDS.1711 and g.242258.CDS.209 and g.242258.CDS.2650 and g.242258.CDS.2208 and g.242258.CDS.2235 and g.242258.CDS.342 and g.242258.CDS.392 and g.242258.CDS.587 and g.242258.CDS.683 and unknown gene and g.242258.CDS.2301 and g.242258.CDS.1625 and g.242258.CDS.449 and g.242258.CDS.2213 and g.242258.CDS.281 and g.242258.CDS.595 and unknown gene and g.242258.CDS.1327 and g.242258.CDS.69 and g.242258.CDS.653 and g.242258.CDS.1134 and unknown gene and g.242258.CDS.1685 and g.242258.CDS.1428 and g.242258.CDS.1548 and g.242258.CDS.887 and g.242258.CDS.305 and g.242258.CDS.97 and g.242258.CDS.2763 and g.242258.CDS.24 and g.242258.CDS.2697 and g.242258.CDS.580 and g.242258.CDS.1602 and unknown gene and g.242258.CDS.1282 and g.242258.CDS.402 and g.242258.CDS.59 and unknown gene and g.242258.CDS.821 and g.242258.CDS.844 and unknown gene and g.242258.CDS.593 and g.242258.CDS.795 and g.242258.CDS.1560 and g.242258.CDS.917 and g.242258.CDS.1297 and g.242258.CDS.544 and g.242258.CDS.1330 and g.242258.CDS.1362 and g.242258.CDS.124 and g.242258.CDS.154 and (g.242258.CDS.46 or g.242258.CDS.119) and g.242258.CDS.594 and g.242258.CDS.530 and g.242258.CDS.2050 and g.242258.CDS.622 and g.242258.CDS.490 and g.242258.CDS.195 and g.242258.CDS.148 and g.242258.CDS.1590 and (g.242258.CDS.166 or g.242258.CDS.497) and g.242258.CDS.158 and g.242258.CDS.898 and g.242258.CDS.667 and g.242258.CDS.26 and g.242258.CDS.901 and (g.242258.CDS.1496 or g.242258.CDS.1758) and g.242258.CDS.1074 and g.242258.CDS.649 and g.242258.CDS.350.
- => RNA transcription in the cytoplasm. RNA transcription, encoded by g.242258.CDS.55 and g.242258.CDS.781 and unknown gene and g.242258.CDS.2242 and unknown gene and g.242258.CDS.1305 and g.242258.CDS.1187 and (g.242258.CDS.1250 or g.242258.CDS.2645 or g.242258.CDS.996) and (g.242258.CDS.718 or g.242258.CDS.111) and g.242258.CDS.892 and g.242258.CDS.180 and unknown genes.
Boundary reactions, cytoplasm, leaves the system: 5-Methylthio-D-ribose; L-homocysteine; KDO(2)-lipid IV(A) with laurate.
Boundary reactions, cytoplasm, both ways: 4,5-dihydroxy-2,3-pentanedione; Produced biomass.
Boundary reactions, extracellular, both ways: meso-2,6-Diaminoheptanedioate; 2-Demethylmenaquinone 8; 4-Aminobenzoate; Tyr-194 of apo-glycogenin protein (primer for glycogen synthesis); Acetate; Adenosine; Adenosylcobalamin; L-alanine; L-arginine; L-asparagine; calcium(2+); Cob(I)alamin; Cob(II)alamin; Cadmium; L-cysteinylglycine; Choline; Choline sulfate; Chloride; Carbon dioxide; Co2+; L-Carnitine; chromate; cytosine; Cu2+; Cytidine; 2-deoxyadenosine; Deoxycytidine; Deoxyguanosine; Deoxyinosine; Deoxyuridine; Fe2+; Fe3+; Formate; D-Fructose; Fumarate; galactitol; glycolaldehyde; D-glucose; Glycerol; glycogen, structure 2 (glycogenin-1,6-{7[1,4-Glc], 4[1,4-Glc]}); glycogen, structure 4 (glycogenin-1,6-{2[1,4-Glc], [1,4-Glc]}); glycogen, structure 5 (glycogenin-2[1,4-Glc]); Guanosine; Oxidized glutathione; Guanine; proton; Water; Hg2+; L-histidine; Hypoxanthine; L-isoleucine; Inosine; potassium; Lactose; L-leucine; L-lysine; Maltose; D-Mannose; L-methionine; magnesium; Mn2+; Menaquinone 8; Sodium; Nicotinate; Ammonium; O2; octadecanoate (n-C18:0); Lead; L-phenylalanine; Protoheme; hydrogenphosphate; (R)-Pantothenate; L-proline; Ubiquinone-8; Siroheme; sulfate; Spermidine; Succinate; Thiamin; L-threonine; Thymidine; L-tryptophan; tetradecanoate (n-C14:0); uracil; Uridine; L-valine; Xanthine; Zinc.

Genes: g.242258.CDS.1895, g.242258.CDS.2548, g.242258.CDS.1323, g.242258.CDS.168, g.242258.CDS.131, g.242258.CDS.759, g.242258.CDS.302, g.242258.CDS.1312, g.242258.CDS.1051, g.242258.CDS.979, g.242258.CDS.929, g.242258.CDS.2422, g.242258.CDS.2590, g.242258.CDS.1577, g.242258.CDS.2123, g.242258.CDS.2004, g.242258.CDS.1259, g.242258.CDS.1201, g.242258.CDS.1100, g.242258.CDS.1762, g.242258.CDS.1150, g.242258.CDS.1516, g.242258.CDS.380, g.242258.CDS.2195, g.242258.CDS.1532, g.242258.CDS.227, g.242258.CDS.1594, g.242258.CDS.1469, g.242258.CDS.2244, g.242258.CDS.258, g.242258.CDS.1414, g.242258.CDS.1190, g.242258.CDS.1711, g.242258.CDS.209, g.242258.CDS.2650, g.242258.CDS.2208, g.242258.CDS.2235, g.242258.CDS.342, g.242258.CDS.392, g.242258.CDS.587, g.242258.CDS.683, g.242258.CDS.2301, g.242258.CDS.1625, g.242258.CDS.449, g.242258.CDS.2213, g.242258.CDS.281, g.242258.CDS.595, g.242258.CDS.1327, g.242258.CDS.69, g.242258.CDS.653, g.242258.CDS.1134, g.242258.CDS.1685, g.242258.CDS.1428, g.242258.CDS.1548, g.242258.CDS.887, g.242258.CDS.305, g.242258.CDS.97, g.242258.CDS.2763, g.242258.CDS.24, g.242258.CDS.2697, g.242258.CDS.580, g.242258.CDS.1602, g.242258.CDS.1282, g.242258.CDS.402, g.242258.CDS.59, g.242258.CDS.821, g.242258.CDS.844, g.242258.CDS.593, g.242258.CDS.795, g.242258.CDS.1560, g.242258.CDS.917, g.242258.CDS.1297, g.242258.CDS.544, g.242258.CDS.1330, g.242258.CDS.1362, g.242258.CDS.124, g.242258.CDS.154, g.242258.CDS.46, g.242258.CDS.119, g.242258.CDS.594, g.242258.CDS.530, g.242258.CDS.2050, g.242258.CDS.622, g.242258.CDS.490, g.242258.CDS.195, g.242258.CDS.148, g.242258.CDS.1590, g.242258.CDS.166, g.242258.CDS.497, g.242258.CDS.158, g.242258.CDS.898, g.242258.CDS.667, g.242258.CDS.26, g.242258.CDS.901, g.242258.CDS.1496, g.242258.CDS.1758, g.242258.CDS.1074, g.242258.CDS.649, g.242258.CDS.350, g.242258.CDS.55, g.242258.CDS.781, g.242258.CDS.2242, g.242258.CDS.1305, g.242258.CDS.1187, g.242258.CDS.1250, g.242258.CDS.2645, g.242258.CDS.996, g.242258.CDS.718, g.242258.CDS.111, g.242258.CDS.892, g.242258.CDS.180

Subsystem: Exchange/demand reaction